Organism: Oceanobacillus bengalensis. Proteins placed by automatic annotation (unreviewed entries).

Sub-pathway: 5-aminolevulinate from L-glutamyl-tRNA(Glu)
Step 1 of 2: glutamyl-tRNA reductase (EC 1.2.1.70). Genes: hemA (D8M05_03445, A0A494Z641)
  (S)-4-amino-5-oxopentanoate + tRNA(Glu) + NADP(+) = L-glutamyl-tRNA(Glu) + NADPH + H(+) [RHEA:12344]
Step 2 of 2: glutamate-1-semialdehyde 2,1-aminomutase (EC 5.4.3.8). Genes: hemL (D8M05_13070, A0A494YVV9), hemL (D8M05_03425, A0A494Z5Y3)
  (S)-4-amino-5-oxopentanoate = 5-aminolevulinate [RHEA:14265]

Sub-pathway: coproporphyrinogen-III from 5-aminolevulinate
Step 1 of 4: porphobilinogen synthase (EC 4.2.1.24). Genes: hemB (D8M05_03430, A0A494Z5X8)
  2 5-aminolevulinate = porphobilinogen + 2 H2O + H(+) [RHEA:24064]
Step 3 of 4: uroporphyrinogen-III synthase (EC 4.2.1.75). Genes: D8M05_03435 (A0A494Z5X6)
  hydroxymethylbilane = uroporphyrinogen III + H2O [RHEA:18965]
Step 4 of 4: uroporphyrinogen decarboxylase (EC 4.1.1.37). Genes: hemE (D8M05_01545, A0A494Z8F5)
  uroporphyrinogen III + 4 H(+) = coproporphyrinogen III + 4 CO2 [RHEA:19865]

Pathway: protoporphyrin-IX biosynthesis (porphyrin-containing compound metabolism) in Oceanobacillus bengalensis.
